MapMan bin: Cell wall organisation > hemicellulose
Species: Avicennia marina
Database: MapMan bin assignment (PLAZA 5.0)
Identifier: 21.2
Parent bin: Cell wall organisation
Child terms with annotated genes: Cell wall organisation > hemicellulose > xyloglucan (36); Cell wall organisation > hemicellulose > xylan (49); Cell wall organisation > hemicellulose > heteromannan (21); Cell wall organisation > hemicellulose > arabinogalactan (18)

Cell wall organisation > hemicellulose > xyloglucan (36):
MSTRG.11372, MSTRG.11566, MSTRG.13380, MSTRG.13947, MSTRG.14894, MSTRG.15367, MSTRG.15431, MSTRG.15503, MSTRG.17766, MSTRG.18356, MSTRG.18697, MSTRG.19185, MSTRG.20193, MSTRG.20985, MSTRG.21457, MSTRG.21794, MSTRG.22204, MSTRG.2239, MSTRG.23006, MSTRG.23705, MSTRG.23706, MSTRG.2429, MSTRG.24394, MSTRG.25016, MSTRG.25797,
MSTRG.2845, MSTRG.3189, MSTRG.3376, MSTRG.3454, MSTRG.4441, MSTRG.559, MSTRG.5767, MSTRG.7671, MSTRG.7946, MSTRG.8792, MSTRG.925

Cell wall organisation > hemicellulose > xylan (49):
MSTRG.18979, MSTRG.2931, MSTRG.7854, MSTRG.25095, MSTRG.18986, MSTRG.25004, MSTRG.22026, MSTRG.26724, MSTRG.23439, MSTRG.3440, MSTRG.22812, MSTRG.10166, MSTRG.2663, MSTRG.13247, MSTRG.17765, MSTRG.6385, MSTRG.11706, MSTRG.27872, MSTRG.3604, MSTRG.15375, MSTRG.7686, MSTRG.18126, MSTRG.23818, MSTRG.9255, MSTRG.12574,
MSTRG.1579, MSTRG.21092, MSTRG.26818, MSTRG.644, MSTRG.936, MSTRG.18978, MSTRG.10299, MSTRG.21660, MSTRG.2372, MSTRG.13388, MSTRG.815, MSTRG.17393, MSTRG.8057, MSTRG.8338, MSTRG.14763, MSTRG.18698, MSTRG.5547, MSTRG.25140, MSTRG.8924, MSTRG.9376, MSTRG.8946, MSTRG.1302, MSTRG.10214, MSTRG.24330

Cell wall organisation > hemicellulose > heteromannan (21):
MSTRG.10893, MSTRG.12181, MSTRG.13879, MSTRG.15666, MSTRG.17737, MSTRG.18127, MSTRG.18728, MSTRG.18935, MSTRG.19224, MSTRG.2004, MSTRG.20889, MSTRG.21068, MSTRG.23246, MSTRG.23662, MSTRG.23663, MSTRG.25188, MSTRG.25658, MSTRG.27385, MSTRG.3476, MSTRG.6794, MSTRG.9826

Cell wall organisation > hemicellulose > arabinogalactan (18):
- MSTRG.12218
- MSTRG.12871
- MSTRG.12979
- MSTRG.14853
- MSTRG.15142
- MSTRG.15492
- MSTRG.18752
- MSTRG.22430
- MSTRG.23670
- MSTRG.24146
- MSTRG.24876
- MSTRG.25508
- MSTRG.2818
- MSTRG.3213
- MSTRG.3312
- MSTRG.5673
- MSTRG.6577
- MSTRG.6926
